Pyridoxal 5'-phosphate salvage in Micromonospora rosaria

Class: Cofactor metabolism. Proteins placed by automatic annotation (unreviewed entries).

Sub-pathway: pyridoxal 5'-phosphate from pyridoxine 5'-phosphate
Step 1 of 1: pyridoxal 5'-phosphate synthase (EC 1.4.3.5). Genes: pdxH (AWW66_12055, A0A136PTJ2)
  pyridoxine 5'-phosphate + O2 = pyridoxal 5'-phosphate + H2O2 [RHEA:15149]
  pyridoxamine 5'-phosphate + O2 + H2O = pyridoxal 5'-phosphate + H2O2 + NH4(+) [RHEA:15817]
